Organism: Lates calcarifer. Proteins placed by automatic annotation (unreviewed entries).

Member: phosphoenolpyruvate carboxykinase (GTP) (EC 4.1.1.32). Genes: PCK1 (A0A4W6CJV6)
  oxaloacetate + GTP = phosphoenolpyruvate + GDP + CO2 [RHEA:10388]
  L-seryl-[protein] + GTP = O-phospho-L-seryl-[protein] + GDP + H(+) [RHEA:64020]
Member: fructose-bisphosphatase (EC 3.1.3.11). Genes: fbp1b (A0A4W6FB48), ENSLCAG00010023610.1 (A0A4W6FI10)
  beta-D-fructose 1,6-bisphosphate + H2O = beta-D-fructose 6-phosphate + phosphate [RHEA:11064]
Member: glucose-6-phosphatase (EC 3.1.3.9). Genes: G6PC1 (A0A4W6BIU7)
  D-glucose 6-phosphate + H2O = D-glucose + phosphate [RHEA:16689]
Member: triose-phosphate isomerase (EC 5.3.1.1); methylglyoxal synthase (EC 4.2.3.3). Genes: TPI1 (A0A4W6CBE6)
  D-glyceraldehyde 3-phosphate = dihydroxyacetone phosphate [RHEA:18585]
  dihydroxyacetone phosphate = methylglyoxal + phosphate [RHEA:17937]
Member: pyruvate carboxylase (EC 6.4.1.1). Genes: PC (A0A4W6EIQ1)
  hydrogencarbonate + pyruvate + ATP = oxaloacetate + ADP + phosphate + H(+) [RHEA:20844]
Other members. Genes: PCK2 (A0A4W6BW50), LOC108886652 (A0A4W6DIU6), g6pc3 (A0A4W6E3E9), PC (A0A4W6EN40), G6PC2 (A0A4W6FIX3)

Pathway: gluconeogenesis (carbohydrate biosynthesis) in Lates calcarifer.
